# Histidine metabolism - Parazoarcus communis
KEGG pathway acom00340
Organism: Parazoarcus communis (Prokaryotes > Bacteria > Betaproteobacteria > Parazoarcus)
Projected from a reference pathway through KEGG orthologs, so not all of it need apply to this organism.
Class: Metabolism > Amino acid metabolism

Histidine biosynthesis, PRPP => histidine (module M00026, complete in this genome)
(1) 5-Phospho-alpha-D-ribose 1-diphosphate <=> 1-(5-Phospho-D-ribosyl)-ATP. 1-(5-Phospho-D-ribosyl)-ATP + Diphosphate <=> ATP + 5-Phospho-alpha-D-ribose 1-diphosphate (R01071, EC 2.4.2.17). Catalysed by ATP phosphoribosyltransferase: CEW83_10830; ATP phosphoribosyltransferase regulatory subunit: CEW83_19100.
(2) 1-(5-Phospho-D-ribosyl)-ATP => Phosphoribosyl-AMP. 1-(5-Phospho-D-ribosyl)-ATP + H2O <=> Phosphoribosyl-AMP + Diphosphate (R04035, EC 3.6.1.31). Catalysed by phosphoribosyl-ATP pyrophosphohydrolase: CEW83_10790.
(3) Phosphoribosyl-AMP => 5-(5-Phospho-D-ribosylaminoformimino)-1-(5-phosphoribosyl)-imidazole-4-carboxamide. Phosphoribosyl-AMP + H2O <=> 5-(5-Phospho-D-ribosylaminoformimino)-1-(5-phosphoribosyl)-imidazole-4-carboxamide (R04037, EC 3.5.4.19). Catalysed by phosphoribosyl-AMP cyclohydrolase: CEW83_10795.
(4) 5-(5-Phospho-D-ribosylaminoformimino)-1-(5-phosphoribosyl)-imidazole-4-carboxamide <=> N-(5'-Phospho-D-1'-ribulosylformimino)-5-amino-1-(5''-phospho-D-ribosyl)-4-imidazolecarboxamide (R04640, EC 5.3.1.16). Catalysed by phosphoribosylformimino-5-aminoimidazole carboxamide ribotide isomerase: hisA (CEW83_10805).
(5) N-(5'-Phospho-D-1'-ribulosylformimino)-5-amino-1-(5''-phospho-D-ribosyl)-4-imidazolecarboxamide => D-erythro-1-(Imidazol-4-yl)glycerol 3-phosphate. N-(5'-Phospho-D-1'-ribulosylformimino)-5-amino-1-(5''-phospho-D-ribosyl)-4-imidazolecarboxamide + L-Glutamine <=> D-erythro-1-(Imidazol-4-yl)glycerol 3-phosphate + 1-(5'-Phosphoribosyl)-5-amino-4-imidazolecarboxamide + L-Glutamate (R04558, EC 4.3.2.10). Catalysed by imidazole glycerol-phosphate synthase subunit HisF: CEW83_10800; imidazole glycerol-phosphate synthase subunit HisH: hisH (CEW83_10810).
(6) D-erythro-1-(Imidazol-4-yl)glycerol 3-phosphate => 3-(Imidazol-4-yl)-2-oxopropyl phosphate. D-erythro-1-(Imidazol-4-yl)glycerol 3-phosphate <=> 3-(Imidazol-4-yl)-2-oxopropyl phosphate + H2O (R03457, EC 4.2.1.19). Catalysed by imidazoleglycerol-phosphate dehydratase: CEW83_10815.
(7) 3-(Imidazol-4-yl)-2-oxopropyl phosphate <=> L-Histidinol phosphate. L-Histidinol phosphate + 2-Oxoglutarate <=> 3-(Imidazol-4-yl)-2-oxopropyl phosphate + L-Glutamate (R03243, EC 2.6.1.9). Catalysed by histidinol-phosphate aminotransferase: CEW83_00545, CEW83_10820.
(8) L-Histidinol phosphate => L-Histidinol. L-Histidinol phosphate + H2O <=> L-Histidinol + Orthophosphate (R03013, EC 3.1.3.15). Catalysed by histidinol-phosphatase: CEW83_10230.
(9) L-Histidinol => L-Histidinal. L-Histidinol + NAD+ <=> L-Histidinal + NADH + H+ (R03012, EC 1.1.1.23). Catalysed by histidinol dehydrogenase: hisD (CEW83_10825).
(10) L-Histidinal => L-Histidine. L-Histidinal + H2O + NAD+ <=> L-Histidine + NADH + H+ (R01163, EC 1.1.1.23). Catalysed by histidinol dehydrogenase: hisD.

Further reactions
* L-Glutamate + L-Cysteine => gamma-L-Glutamyl-L-cysteine. ATP + L-Glutamate + L-Cysteine <=> ADP + Orthophosphate + gamma-L-Glutamyl-L-cysteine (R00894, EC 6.3.2.2). Catalysed by glutamate---cysteine ligase: CEW83_03030.
* Imidazole-4-acetaldehyde => Imidazole-4-acetate. Imidazole-4-acetaldehyde + NAD+ + H2O <=> Imidazole-4-acetate + NADH + H+ (R04065, EC 1.2.1.3). Catalysed by aldehyde dehydrogenase (NAD+): CEW83_06495.

Compounds on the reference map, across all species
L-Glutamate; 2-Oxoglutarate; L-Aspartate; L-Cysteine; 5-Phospho-alpha-D-ribose 1-diphosphate; L-Histidine; Carnosine; Histamine; N-Formimino-L-glutamate; gamma-L-Glutamyl-L-cysteine; Urocanate; L-Histidinol; N-Formyl-L-aspartate; N-Formyl-L-glutamate; L-Histidinol phosphate; N(pi)-Methyl-L-histidine; beta-Alanyl-N(pi)-methyl-L-histidine; 3-(Imidazol-4-yl)-2-oxopropyl phosphate; L-Histidinal; 1-(5-Phospho-D-ribosyl)-ATP; Phosphoribosyl-AMP; Imidazole-4-acetate; Imidazol-5-yl-pyruvate; N-Formimino-L-aspartate; 4-Imidazolone-5-propanoate; 1-(5-Phosphoribosyl)imidazole-4-acetate; D-erythro-1-(Imidazol-4-yl)glycerol 3-phosphate; 1-(5'-Phosphoribosyl)-5-amino-4-imidazolecarboxamide; 5-(5-Phospho-D-ribosylaminoformimino)-1-(5-phosphoribosyl)-imidazole-4-carboxamide; N-(5'-Phospho-D-1'-ribulosylformimino)-5-amino-1-(5''-phospho-D-ribosyl)-4-imidazolecarboxamide; N-Methylhistamine; Imidazole-4-acetaldehyde; (1-Ribosylimidazole)-4-acetate; 4-Imidazolone-5-acetate; 4-(beta-Acetylaminoethyl)imidazole; Hydantoin-5-propionate; Imidazole lactate; Ergothioneine; Thiourocanic acid; 4-Oxoglutaramate; Hercynine; Methylimidazole acetaldehyde; Methylimidazoleacetic acid; N-Carbamyl-L-glutamate; Isoglutamine; Formylisoglutamine; Dihydrourocanate; S-(Hercyn-2-yl)-L-cysteine S-oxide; gamma-L-Glutamyl-S-(hercyn-2-yl)-L-cysteine S-oxide

Modules complete in this genome
* Histidine biosynthesis, PRPP => histidine (M00026)

Related pathways
* Pentose phosphate pathway; Purine metabolism; Alanine, aspartate and glutamate metabolism
